Organism: Davidia involucrata
Source: MapMan bin assignment (PLAZA 5.0)

Genes assigned to this bin (1):
- Dinv28275

MapMan bin: Cell cycle organisation > mitosis and meiosis > meiotic recombination > meiotic double strand break processing > MRE11-RAD50-NBS1 (MRN) complex > component NBS1
Identifier: 13.3.5.3.1.3
Parent bin: Cell cycle organisation > mitosis and meiosis > meiotic recombination > meiotic double strand break processing > MRE11-RAD50-NBS1 (MRN) complex
